Ubiquinone and other terpenoid-quinone biosynthesis - Dendroctonus ponderosae (mountain pine beetle)
KEGG pathway dpa00130
Organism: Dendroctonus ponderosae (mountain pine beetle) (Eukaryotes > Animals > Insects > Coleoptera)
The steps and any description are KEGG's general ones. This genome's genes are matched to them by orthology.
Class: Metabolism > Metabolism of cofactors and vitamins

Ubiquinone (UQ), also called coenzyme Q, and plastoquinone (PQ) are electron carriers in oxidative phosphorylation and photosynthesis, respectively. The quinoid nucleus of ubiquinone is derived from the shikimate pathway; 4-hydroxybenzoate is directly formed from chorismate in bacteria, while it can be formed from either chorismate or tyrosine in yeast. The following biosynthesis of terpenoid moiety involves reactions of prenylation, decarboxylation, and three hydroxylations alternating with three methylations. The order of these reactions are somewhat different between bacteria and yeast. Phylloquinone (vitamin K1), menaquinone (vitamin K2), and tocopherol (vitamin E) are fat-soluble vitamins. Phylloquinone is a compound present in all photosynthetic plants serving as a cofactor for photosystem I-mediated electron transport. Menaquinone is an obligatory component of the electron-transfer pathway in bacteria.

Ubiquinone biosynthesis, eukaryotes, 4-hydroxybenzoate + polyprenyl-PP => ubiquinone (module M00128, complete in this genome)
1) 4-Hydroxybenzoate + all-trans-Polyprenyl diphosphate => 4-Hydroxy-3-polyprenylbenzoate. all-trans-Polyprenyl diphosphate + 4-Hydroxybenzoate <=> 4-Hydroxy-3-polyprenylbenzoate + Diphosphate (R05000, EC 2.5.1.39). Catalysed by 4-hydroxybenzoate polyprenyltransferase: Coq2 (109542710).
2) 4-Hydroxy-3-polyprenylbenzoate => 3,4-Dihydroxy-5-polyprenylbenzoate. 4-Hydroxy-3-polyprenylbenzoate + 2 Reduced [2Fe-2S] ferredoxin + Oxygen + 2 H+ <=> 3,4-Dihydroxy-5-polyprenylbenzoate + 2 Oxidized [2Fe-2S] ferredoxin + H2O (R08770, EC 1.14.15.45). Catalysed by 4-hydroxy-3-polyprenylbenzoate 5-hydroxylase / 2-methoxy-6-polyprenylphenol 4-hydroxylase: Coq6 (109543548).
3) 3,4-Dihydroxy-5-polyprenylbenzoate => 3-Methoxy-4-hydroxy-5-polyprenylbenzoate. 3,4-Dihydroxy-5-polyprenylbenzoate + S-Adenosyl-L-methionine <=> 3-Methoxy-4-hydroxy-5-polyprenylbenzoate + S-Adenosyl-L-homocysteine (R08771, EC 2.1.1.114). Catalysed by polyprenyldihydroxybenzoate methyltransferase / 3-demethylubiquinol 3-O-methyltransferase: 109544127.
4) 3-Methoxy-4-hydroxy-5-polyprenylbenzoate => 2-Polyprenyl-6-methoxyphenol. 3-Methoxy-4-hydroxy-5-polyprenylbenzoate <=> 2-Polyprenyl-6-methoxyphenol + CO2 (R08772, EC 4.1.1.130). Catalysed by 4-hydroxy-3-methoxy-5-polyprenylbenzoate decarboxylase: 109539900.
5) 2-Polyprenyl-6-methoxyphenol => 2-Methoxy-6-all-trans-polyprenyl-1,4-benzoquinol. 2-Polyprenyl-6-methoxyphenol + 2 Reduced [2Fe-2S] ferredoxin + Oxygen + 2 H+ <=> 2-Methoxy-6-all-trans-polyprenyl-1,4-benzoquinol + 2 Oxidized [2Fe-2S] ferredoxin + H2O (R13426, EC 1.14.15.46). Catalysed by 4-hydroxy-3-polyprenylbenzoate 5-hydroxylase / 2-methoxy-6-polyprenylphenol 4-hydroxylase: Coq6.
6) 2-Methoxy-6-all-trans-polyprenyl-1,4-benzoquinol => 5-Methoxy-2-methyl-3-(all-trans-polyprenyl)benzene-1,4-diol. S-Adenosyl-L-methionine + 2-Methoxy-6-all-trans-polyprenyl-1,4-benzoquinol <=> S-Adenosyl-L-homocysteine + 5-Methoxy-2-methyl-3-(all-trans-polyprenyl)benzene-1,4-diol (R09737, EC 2.1.1.201). Catalysed by 2-methoxy-6-polyprenyl-1,4-benzoquinol methylase: Coq5 (109537008).
7) 5-Methoxy-2-methyl-3-(all-trans-polyprenyl)benzene-1,4-diol <=> 2-Polyprenyl-3-methyl-6-methoxy-1,4-benzoquinone. Reaction R13456. No gene is listed for this step.
8) 2-Polyprenyl-3-methyl-6-methoxy-1,4-benzoquinone => 2-Polyprenyl-3-methyl-5-hydroxy-6-methoxy-1,4-benzoquinone. 2-Polyprenyl-3-methyl-6-methoxy-1,4-benzoquinone + NADH + Oxygen <=> 2-Polyprenyl-3-methyl-5-hydroxy-6-methoxy-1,4-benzoquinone + NAD+ + H2O (R13408, EC 1.14.13.253). Catalysed by 3-demethoxyubiquinone 3-hydroxylase (NADH): Coq7 (109540376).
9) 2-Polyprenyl-3-methyl-5-hydroxy-6-methoxy-1,4-benzoquinone <=> Ubiquinone. 2-Polyprenyl-3-methyl-5-hydroxy-6-methoxy-1,4-benzoquinone + S-Adenosyl-L-methionine <=> Ubiquinone + S-Adenosyl-L-homocysteine (R08781, EC 2.1.1.64). Catalysed by polyprenyldihydroxybenzoate methyltransferase / 3-demethylubiquinol 3-O-methyltransferase: 109544127.

Further reactions
5-Methoxy-2-methyl-3-(all-trans-polyprenyl)benzene-1,4-diol => 3-Demethylubiquinol. 5-Methoxy-2-methyl-3-(all-trans-polyprenyl)benzene-1,4-diol + Reduced acceptor + Oxygen <=> 3-Demethylubiquinol + Acceptor + H2O (R12067, EC 1.14.99.60). Catalysed by 3-demethoxyubiquinol 3-hydroxylase: Coq7.
Vitamin K1 epoxide => Phylloquinone. Phylloquinone + Oxidized dithiothreitol + H2O <=> Vitamin K1 epoxide + Dithiothreitol (R03511, EC 1.17.4.4). Catalysed by vitamin-K-epoxide reductase (warfarin-sensitive): Vkor (109544649).
Links 2-Polyprenyl-3-methyl-6-methoxy-1,4-benzoquinone and 2-Polyprenyl-3-methyl-5-hydroxy-6-methoxy-1,4-benzoquinone. 2-Polyprenyl-3-methyl-6-methoxy-1,4-benzoquinone + Reduced acceptor + Oxygen <=> 2-Polyprenyl-3-methyl-5-hydroxy-6-methoxy-1,4-benzoquinone + Acceptor + H2O (R08775, EC 1.14.13.-). Catalysed by 3-demethoxyubiquinol 3-hydroxylase: Coq7.
2,3-Epoxymenaquinone => Menaquinone. 2,3-Epoxymenaquinone + Dithiothreitol <=> Menaquinone + Oxidized dithiothreitol + H2O (R09992, EC 1.17.4.4). Catalysed by vitamin-K-epoxide reductase (warfarin-sensitive): Vkor.
L-Tyrosine => 3-(4-Hydroxyphenyl)pyruvate. L-Tyrosine + 2-Oxoglutarate <=> 3-(4-Hydroxyphenyl)pyruvate + L-Glutamate (R00734, EC 2.6.1.5). Catalysed by tyrosine aminotransferase: 109545735.
3-(4-Hydroxyphenyl)pyruvate => Homogentisate. 3-(4-Hydroxyphenyl)pyruvate + Oxygen <=> Homogentisate + CO2 (R02521, EC 1.13.11.27). Catalysed by 4-hydroxyphenylpyruvate dioxygenase: 109536562.
4-Coumarate => p-Coumaroyl-CoA. ATP + 4-Coumarate + CoA <=> AMP + Diphosphate + p-Coumaroyl-CoA (R01616, EC 6.2.1.12). Catalysed by 4-coumarate--CoA ligase: 109539027, 109539163, 109540545, 109541727, 109543957, 109544185.
2-Hexaprenyl-3-methyl-5-hydroxy-6-methoxy-1,4-benzoquinone => Ubiquinone. 2-Hexaprenyl-3-methyl-5-hydroxy-6-methoxy-1,4-benzoquinone + S-Adenosyl-L-methionine <=> Ubiquinone-6 + S-Adenosyl-L-homocysteine (R02175, EC 2.1.1.64). Catalysed by polyprenyldihydroxybenzoate methyltransferase / 3-demethylubiquinol 3-O-methyltransferase: 109544127.
S-Adenosyl-L-methionine + 3-Demethylubiquinone-9 <=> S-Adenosyl-L-homocysteine + Ubiquinone-9 (R07235, EC 2.1.1.64). Catalysed by polyprenyldihydroxybenzoate methyltransferase / 3-demethylubiquinol 3-O-methyltransferase: 109544127.
2-Polyprenyl-6-methoxyphenol + Oxygen <=> 2-Polyprenyl-6-methoxy-1,4-benzoquinone + H2O (R08773, EC 1.14.13.-). Catalysed by 4-hydroxy-3-polyprenylbenzoate 5-hydroxylase / 2-methoxy-6-polyprenylphenol 4-hydroxylase: Coq6.
2-Polyprenyl-6-methoxy-1,4-benzoquinone + S-Adenosyl-L-methionine <=> 2-Polyprenyl-3-methyl-6-methoxy-1,4-benzoquinone + S-Adenosyl-L-homocysteine (R08774). Catalysed by 2-methoxy-6-polyprenyl-1,4-benzoquinol methylase: Coq5.

Modules complete in this genome
Ubiquinone biosynthesis, eukaryotes, 4-hydroxybenzoate + polyprenyl-PP => ubiquinone (M00128)
